Organism: Dichanthelium oligosanthes
Source: PlantRegMap
Method: promoter scan with the factor's binding motif, no further support

Genes with the motif in their promoter (274):
Do006011.1, Do005023.1, Do009427.1, Do002286.1, Do027481.1, Do020040.1, Do009291.1, Do024928.1, Do015686.1, Do011212.1, Do024530.1, Do024317.1, Do019715.1, Do018306.1, Do018318.1, Do002550.1, Do004957.1, Do028351.1, Do024210.1, Do007245.1, Do027175.1, Do025764.1, Do016986.1, Do029148.1, Do017837.1,
Do003127.1, Do000468.1, Do011468.1, Do029990.1, Do023123.1, Do012492.1, Do016661.1, Do001748.1, Do003252.1, Do009220.1, Do011880.1, Do000596.1, Do006549.1, Do023329.1, Do019831.1, Do019324.1, Do030050.1, Do004366.1, Do005562.1, Do027294.1, Do016000.1, Do000294.1, Do017307.1, Do015841.1, Do016923.1,
Do004440.1, Do002537.1, Do004409.1, Do000276.1, Do006439.1, Do013296.1, Do022100.1, Do004805.1, Do006135.1, Do015143.1, Do015015.1, Do015770.1, Do022495.1, Do027550.1, Do009645.1, Do016204.1, Do001512.1, Do005444.1, Do029340.1, Do013285.1, Do022173.1, Do016552.1, Do000892.1, Do012284.1, Do014376.1,
Do001361.1, Do025099.1, Do013071.1, Do002178.1, Do014225.1, Do006216.1, Do015033.1, Do015384.1, Do006356.1, Do007509.1, Do028385.1, Do004345.1, Do024562.1, Do024635.1, Do028433.1, Do017755.1, Do001333.1, Do005033.1, Do019464.1, Do022819.1, Do004451.1, Do021867.1, Do005077.1, Do008532.1, Do011203.1,
Do025578.1, Do024438.1, Do021446.1, Do005966.1, Do017064.1, Do008552.1, Do015202.1, Do022137.1, Do008135.1, Do007256.1, Do004616.1, Do023931.1, Do012880.1, Do022624.1, Do000044.1, Do003402.1, Do008857.1, Do027451.1, Do008976.1, Do022988.1, Do027584.1, Do008913.1, Do007648.1, Do027174.1, Do000812.1,
Do004727.1, Do028774.1, Do024375.1, Do005332.1, Do006345.1, Do023805.1, Do002536.1, Do008510.1, Do003838.1, Do003839.1, Do009735.1, Do025323.1, Do016522.1, Do010342.1, Do012433.1, Do007035.1, Do026964.1, Do011294.1, Do024963.1, Do017502.1, Do003339.1, Do021189.1, Do002415.1, Do021563.1, Do002131.1,
Do005690.1, Do028158.1, Do004040.1, Do022452.1, Do004985.1, Do005522.1, Do024953.1, Do019944.1, Do030066.1, Do021016.1, Do001966.1, Do006353.1, Do023998.1, Do023680.1, Do028978.1, Do002005.1, Do002971.1, Do019895.1, Do005373.1, Do014535.1, Do018531.1, Do017624.1, Do015496.1, Do027462.1, Do020583.1,
Do006486.1, Do001531.1, Do022125.1, Do017777.1, Do028532.1, Do004473.1, Do009744.1, Do008212.1, Do002700.1, Do005319.1, Do019111.1, Do028153.1, Do012732.1, Do003542.1, Do021154.1, Do006794.1, Do003614.1, Do001108.1, Do026500.1, Do009019.1, Do013061.1, Do020038.1, Do020444.1, Do011439.1, Do005174.1,
Do010399.1, Do006257.1, Do009877.1, Do028461.1, Do015601.1, Do017524.1, Do025069.1, Do030006.1, Do028874.1, Do015666.1, Do008304.1, Do011083.1, Do021920.1, Do029274.1, Do024228.1, Do018509.1, Do008721.1, Do029704.1, Do027564.1, Do003242.1, Do009679.1, Do020776.1, Do022536.1, Do013619.1, Do013445.1,
Do023309.1, Do012382.1, Do010964.1, Do019643.1, Do019312.1, Do008145.1, Do025619.1, Do001807.1, Do011662.1, Do024966.1, Do000067.1, Do003863.1, Do026086.1, Do005013.1, Do028872.1, Do024264.1, Do028779.1, Do018580.1, Do017623.1, Do004114.1, Do021250.1, Do023903.1, Do021187.1, Do019928.1, Do003909.1,
Do021327.1, Do008146.1, Do009547.1, Do002283.1, Do001673.1, Do010289.1, Do019334.1, Do012647.1, Do013658.1, Do027638.1, Do021972.1, Do019899.1, Do019702.1, Do028284.1, Do009911.1, Do000568.1, Do016241.1, Do011478.1, Do012510.1, Do000004.1, Do003422.1, Do022554.1, Do006967.1, Do010941.1

Regulon: Do006542.1 targets
